L-lysine biosynthesis via AAA pathway in Flavobacterium oncorhynchi

Class: Amino-acid biosynthesis. Proteins placed by automatic annotation (unreviewed entries).

Sub-pathway: L-lysine from L-alpha-aminoadipate (fungal route)
Step 3 of 3: saccharopine dehydrogenase (NAD(+), L-lysine-forming) (EC 1.5.1.7). Genes: B0A75_04800 (A0A226I6E3)
  L-saccharopine + NAD(+) + H2O = L-lysine + 2-oxoglutarate + NADH + H(+) [RHEA:12440]
